phospholipases

Organism: Zea mays CML322
Source: MaizeGDB_E2P2_CML322 E2P2 pathway table (computationally predicted pathway/genome database)

Identifier: LIPASYN-PWY
Synonyms: phospholipase pathway
Pathway class: Fatty Acid and Lipid Degradation; Metabolic Clusters
Evidence in the reference record: computational

Summary (from the reference record of this pathway):
Phospholipases hydrolyze phospholipids, and are ubiquitous in all organisms. In plants, at least four types of phospholipases have been reported including phospholipase A1 (PLA1), phospholipase A2 (PLA2), phospholipase C (PLC), and phospholipase D (PLD). PLAs are directly implicated in the removal of unusual fatty acids from phospholipids for their integration into triacylglycerol. PLAs are also involved in plant signal transduction, such as responding to auxin stimulation of growth, pathogen and elicitor (reviewed in[PMID 15130548]). PLCs hydrolyze phosphotidylinositol 4,5-bisphosphate (PIP2) to inositol 1,4,5-triphosphate and diacylglycerol, and are thus important in secondary messenger pathways[PMID 11377433]. Broad physiological activities have been postulated for PLDs, including plant responses to abscisic acid, ethylene, wounding, pathogen elicitation, seed germination, water loss, and nodulation[PMID 11706190]. PLA1 and PLA2 specifically hydrolyze the sn-1 and sn-2 acyl ester bond of phospholipids, respectively. In addition to PLA, phospholipase B (PLB) sequentially removes both sn-1 and sn-2 acyl groups of phospholipids.

Reaction steps:
1. a 1-phosphatidyl-1D-myo-inositol 4,5-bisphosphate + H2O => a 1,2-diacyl-sn-glycerol + D-myo-inositol (1,4,5)-trisphosphate + H+ (EC 3.1.4.11; 3.1.4.11-RXN)
   enzyme: phosphoinositide phospholipase C, encoded by Zm00025ab014290, Zm00025ab115470, Zm00025ab237900, Zm00025ab237950, Zm00025ab409480
2. a phosphatidylcholine + H2O => phosphocholine + a 1,2-diacyl-sn-glycerol + H+ (EC 3.1.4.3; PHOSPHOLIPASE-C-RXN)
   enzyme: phospholipase C, encoded by Zm00025ab049560, Zm00025ab064870, Zm00025ab066460, Zm00025ab130630, Zm00025ab145770, Zm00025ab219520, Zm00025ab363430
3. a phosphatidylcholine + H2O => a 1-lysophosphatidylcholine + a fatty acid + H+ (EC 3.1.1.32; PHOSPHOLIPASE-A1-RXN)
   enzyme: phospholipase A1, encoded by Zm00025ab017830, Zm00025ab018550, Zm00025ab024600, Zm00025ab033320, Zm00025ab072400, Zm00025ab109730, Zm00025ab125090, Zm00025ab147150, Zm00025ab149770, Zm00025ab151800, Zm00025ab160950, Zm00025ab164190, Zm00025ab164200, Zm00025ab171850, Zm00025ab172110, Zm00025ab175530, Zm00025ab179070, Zm00025ab180210, Zm00025ab193310, Zm00025ab204160, Zm00025ab255670, Zm00025ab271240, Zm00025ab277850, Zm00025ab282930, Zm00025ab287780, Zm00025ab296370, Zm00025ab299040, Zm00025ab300510, Zm00025ab307650, Zm00025ab307660, Zm00025ab316670, Zm00025ab325940, Zm00025ab330380, Zm00025ab335200, Zm00025ab342580, Zm00025ab357020, Zm00025ab364290, Zm00025ab369430, Zm00025ab373170, Zm00025ab379400, Zm00025ab405910, Zm00025ab424650
4. a phosphatidylcholine + H2O => a 2-lysophosphatidylcholine + a fatty acid + H+ (EC 3.1.1.4; PHOSPHOLIPASE-A2-RXN)
   enzyme: phospholipase A2, encoded by Zm00025ab011710, Zm00025ab012110, Zm00025ab020050, Zm00025ab026310, Zm00025ab033190, Zm00025ab039680, Zm00025ab039690, Zm00025ab039700, Zm00025ab039710, Zm00025ab052660, Zm00025ab052670, Zm00025ab056120, Zm00025ab061440, Zm00025ab099590, Zm00025ab099630, Zm00025ab104110, Zm00025ab114240, Zm00025ab118360, Zm00025ab118410, Zm00025ab123660, Zm00025ab123670, Zm00025ab127980, Zm00025ab140830, Zm00025ab145540, Zm00025ab149930, Zm00025ab151800, Zm00025ab173020, Zm00025ab193310, Zm00025ab197930, Zm00025ab205100, Zm00025ab207690, Zm00025ab224730, Zm00025ab227090, Zm00025ab233320, Zm00025ab270270, Zm00025ab300510, Zm00025ab310860, Zm00025ab325940, Zm00025ab387650
5. a phosphatidylcholine + H2O => a phosphatidate + choline + H+ (EC 3.1.4.4; PHOSCHOL-RXN)
   enzyme: phospholipase D, encoded by Zm00025ab001740, Zm00025ab019980, Zm00025ab022390, Zm00025ab049440, Zm00025ab100320, Zm00025ab102850, Zm00025ab107490, Zm00025ab107520, Zm00025ab126210, Zm00025ab186670, Zm00025ab186680, Zm00025ab192130, Zm00025ab239170, Zm00025ab240870, Zm00025ab245310, Zm00025ab286460, Zm00025ab294150, Zm00025ab296780, Zm00025ab315500, Zm00025ab326780, Zm00025ab343990, Zm00025ab349500, Zm00025ab351920, Zm00025ab352500, Zm00025ab401060, Zm00025ab407560

Genes (115): Zm00025ab014290, Zm00025ab115470, Zm00025ab237900, Zm00025ab237950, Zm00025ab409480, Zm00025ab049560, Zm00025ab064870, Zm00025ab066460, Zm00025ab130630, Zm00025ab145770, Zm00025ab219520, Zm00025ab363430, Zm00025ab017830, Zm00025ab018550, Zm00025ab024600, Zm00025ab033320, Zm00025ab072400, Zm00025ab109730, Zm00025ab125090, Zm00025ab147150, Zm00025ab149770, Zm00025ab151800, Zm00025ab160950, Zm00025ab164190, Zm00025ab164200, Zm00025ab171850, Zm00025ab172110, Zm00025ab175530, Zm00025ab179070, Zm00025ab180210, Zm00025ab193310, Zm00025ab204160, Zm00025ab255670, Zm00025ab271240, Zm00025ab277850, Zm00025ab282930, Zm00025ab287780, Zm00025ab296370, Zm00025ab299040, Zm00025ab300510, Zm00025ab307650, Zm00025ab307660, Zm00025ab316670, Zm00025ab325940, Zm00025ab330380, Zm00025ab335200, Zm00025ab342580, Zm00025ab357020, Zm00025ab364290, Zm00025ab369430, Zm00025ab373170, Zm00025ab379400, Zm00025ab405910, Zm00025ab424650, Zm00025ab011710, Zm00025ab012110, Zm00025ab020050, Zm00025ab026310, Zm00025ab033190, Zm00025ab039680, Zm00025ab039690, Zm00025ab039700, Zm00025ab039710, Zm00025ab052660, Zm00025ab052670, Zm00025ab056120, Zm00025ab061440, Zm00025ab099590, Zm00025ab099630, Zm00025ab104110, Zm00025ab114240, Zm00025ab118360, Zm00025ab118410, Zm00025ab123660, Zm00025ab123670, Zm00025ab127980, Zm00025ab140830, Zm00025ab145540, Zm00025ab149930, Zm00025ab173020, Zm00025ab197930, Zm00025ab205100, Zm00025ab207690, Zm00025ab224730, Zm00025ab227090, Zm00025ab233320, Zm00025ab270270, Zm00025ab310860, Zm00025ab387650, Zm00025ab001740, Zm00025ab019980, Zm00025ab022390, Zm00025ab049440, Zm00025ab100320, Zm00025ab102850, Zm00025ab107490, Zm00025ab107520, Zm00025ab126210, Zm00025ab186670, Zm00025ab186680, Zm00025ab192130, Zm00025ab239170, Zm00025ab240870, Zm00025ab245310, Zm00025ab286460, Zm00025ab294150, Zm00025ab296780, Zm00025ab315500, Zm00025ab326780, Zm00025ab343990, Zm00025ab349500, Zm00025ab351920, Zm00025ab352500, Zm00025ab401060, Zm00025ab407560
